UDP-alpha-D-xylose biosynthesis in Parafrankia soli

Class: Nucleotide-sugar biosynthesis. Proteins placed by automatic annotation (unreviewed entries).

Other members. Genes: BBK14_11575 (A0A1S1R8I1)
